Pathway: Cysteine and methionine metabolism - Acidithiobacillus ferrooxidans ATCC 53993
KEGG pathway afe00270
Organism: Acidithiobacillus ferrooxidans ATCC 53993 (Prokaryotes > Bacteria > other Pseudomonadota > Acidithiobacillus)
Projected from a reference pathway through KEGG orthologs, so not all of it need apply to this organism.
Class: Metabolism > Amino acid metabolism

Cysteine and methionine are sulfur-containing amino acids. Cysteine is synthesized from serine through different pathways in different organism groups. In bacteria and plants, cysteine is converted from serine (via acetylserine) by transfer of hydrogen sulfide. In animals, methionine-derived homocysteine is used as sulfur source and its condensation product with serine (cystathionine) is converted to cysteine. Cysteine is metabolized to pyruvate in multiple routes. Methionine is an essential amino acid, which animals cannot synthesize. In bacteria and plants, methionine is synthesized from aspartate. S-Adenosylmethionine (SAM), synthesized from methionine and ATP, is a methyl group donor in many important transfer reactions including DNA methylation for regulation of gene expression. SAM may also be used to regenerate methionine in the methionine salvage pathway.

## Methionine salvage pathway (module M00034, partly present)
1) L-Methionine => S-Adenosyl-L-methionine. Orthophosphate + Diphosphate + S-Adenosyl-L-methionine <=> ATP + L-Methionine + H2O (R00177, EC 2.5.1.6). Catalysed by S-adenosylmethionine synthetase: Lferr_0690.
2) S-Adenosyl-L-methionine => S-Adenosylmethioninamine. S-Adenosyl-L-methionine + H+ <=> S-Adenosylmethioninamine + CO2 (R00178, EC 4.1.1.50). Catalysed by S-adenosylmethionine decarboxylase: Lferr_0336.
3) S-Adenosylmethioninamine => 5'-Methylthioadenosine. S-Adenosylmethioninamine + Putrescine <=> 5'-Methylthioadenosine + Spermidine (R01920, EC 2.5.1.16). Catalysed by spermidine synthase: Lferr_0321, Lferr_0335, Lferr_1819.
4) 5'-Methylthioadenosine => 5-Methylthio-D-ribose. Reaction R01401. No gene is listed for this step.
5) 5-Methylthio-D-ribose => S-Methyl-5-thio-D-ribose 1-phosphate. Reaction R04143. No gene is listed for this step.
* Alternative to steps 4-5: 5'-Methylthioadenosine => S-Methyl-5-thio-D-ribose 1-phosphate. 5'-Methylthioadenosine + Orthophosphate <=> Adenine + S-Methyl-5-thio-D-ribose 1-phosphate (R01402, EC 2.4.2.28). Catalysed by purine-nucleoside/S-methyl-5'-thioadenosine phosphorylase / adenosine deaminase: Lferr_0594.
6) S-Methyl-5-thio-D-ribose 1-phosphate <=> S-Methyl-5-thio-D-ribulose 1-phosphate (R04420, EC 5.3.1.23). Catalysed by methylthioribose-1-phosphate isomerase: Lferr_1015.
7) S-Methyl-5-thio-D-ribulose 1-phosphate => 2,3-Diketo-5-methylthiopentyl-1-phosphate. S-Methyl-5-thio-D-ribulose 1-phosphate <=> 2,3-Diketo-5-methylthiopentyl-1-phosphate + H2O (R07392, EC 4.2.1.109). Catalysed by methylthioribulose-1-phosphate dehydratase: Lferr_0598.
8) 2,3-Diketo-5-methylthiopentyl-1-phosphate <=> 2-Hydroxy-3-keto-5-methylthiopentenyl-1-phosphate (R07393, EC 5.3.2.5). Catalysed by 2,3-diketo-5-methylthiopentyl-1-phosphate enolase: Lferr_0596.
9) 2-Hydroxy-3-keto-5-methylthiopentenyl-1-phosphate => 1,2-Dihydroxy-5-(methylthio)pent-1-en-3-one. 2-Hydroxy-3-keto-5-methylthiopentenyl-1-phosphate + H2O <=> 1,2-Dihydroxy-5-(methylthio)pent-1-en-3-one + Orthophosphate (R07394, EC 3.1.3.87). Catalysed by 2-hydroxy-3-keto-5-methylthiopentenyl-1-phosphate phosphatase: Lferr_0597.
10) 1,2-Dihydroxy-5-(methylthio)pent-1-en-3-one => 4-Methylthio-2-oxobutanoic acid. 1,2-Dihydroxy-5-(methylthio)pent-1-en-3-one + Oxygen <=> 4-Methylthio-2-oxobutanoic acid + Formate (R07364, EC 1.13.11.54). Catalysed by 1,2-dihydroxy-3-keto-5-methylthiopentene dioxygenase: Lferr_0595.
11) 4-Methylthio-2-oxobutanoic acid => L-Methionine. Reaction R07396 or R12507. No gene is listed for this step.

## Methionine biosynthesis, aspartate => homoserine => methionine (module M00017, partly present)
1) L-Aspartate => 4-Phospho-L-aspartate. ATP + L-Aspartate <=> ADP + 4-Phospho-L-aspartate (R00480, EC 2.7.2.4). Catalysed by aspartate kinase: Lferr_0571.
2) 4-Phospho-L-aspartate => L-Aspartate 4-semialdehyde. L-Aspartate 4-semialdehyde + Orthophosphate + NADP+ <=> 4-Phospho-L-aspartate + NADPH + H+ (R02291, EC 1.2.1.11). Catalysed by aspartate-semialdehyde dehydrogenase: Lferr_1731.
3) L-Aspartate 4-semialdehyde <=> L-Homoserine. L-Homoserine + NAD+ <=> L-Aspartate 4-semialdehyde + NADH + H+ (R01773, EC 1.1.1.3). Catalysed by homoserine dehydrogenase: Lferr_0633. Alternatively: L-Homoserine + NADP+ <=> L-Aspartate 4-semialdehyde + NADPH + H+ (R01775, EC 1.1.1.3). Catalysed by homoserine dehydrogenase: Lferr_0633.
4) L-Homoserine <=> O-Succinyl-L-homoserine. Succinyl-CoA + L-Homoserine <=> CoA + O-Succinyl-L-homoserine (R01777, EC 2.3.1.46). Catalysed by homoserine O-acetyltransferase/O-succinyltransferase: Lferr_0469.
5) O-Succinyl-L-homoserine => L-Cystathionine. Reaction R03260. No gene is listed for this step.
6) From the product of step 3: L-Homoserine => O-Phospho-L-homoserine. Reaction R01771. No gene is listed for this step.
7) O-Phospho-L-homoserine => L-Cystathionine. Reaction R13363. No gene is listed for this step.
8) L-Cystathionine => L-Homocysteine. L-Cystathionine + H2O <=> L-Homocysteine + Ammonia + Pyruvate (R01286, EC 4.4.1.13). Catalysed by cysteine-S-conjugate beta-lyase: Lferr_0415.
9) L-Homocysteine => L-Methionine. 5-Methyltetrahydropteroyltri-L-glutamate + L-Homocysteine <=> Tetrahydropteroyltri-L-glutamate + L-Methionine (R04405, EC 2.1.1.14). Catalysed by 5-methyltetrahydropteroyltriglutamate--homocysteine methyltransferase: Lferr_0465.

## Further reactions
* S-Adenosyl-L-homocysteine => L-Homocysteine. S-Adenosyl-L-homocysteine + H2O <=> Adenosine + L-Homocysteine (R00192, EC 3.13.2.1). Catalysed by adenosylhomocysteinase: Lferr_0691.
* L-Serine <=> O-Acetyl-L-serine. L-Serine + Acetyl-CoA <=> O-Acetyl-L-serine + CoA (R00586, EC 2.3.1.30). Catalysed by serine O-acetyltransferase: Lferr_0820, Lferr_1223.
* 5'-Methylthioadenosine => 5'-S-Methyl-5'-thioinosine. 5'-Methylthioadenosine + H2O <=> 5'-S-Methyl-5'-thioinosine + Ammonia (R09660, EC 3.5.4.31). Catalysed by 5-methylthioadenosine/S-adenosylhomocysteine deaminase: Lferr_1502.
* 5'-S-Methyl-5'-thioinosine => S-Methyl-5-thio-D-ribose 1-phosphate. 5'-S-Methyl-5'-thioinosine + Orthophosphate <=> Hypoxanthine + S-Methyl-5-thio-D-ribose 1-phosphate (R09668, EC 2.4.2.44). Catalysed by 5'-methylthioinosine phosphorylase: Lferr_0535.
* S-Adenosyl-L-methionine => N-Acyl-L-homoserine lactone + 5'-Methylthioadenosine. Acyl-[acyl-carrier protein] + S-Adenosyl-L-methionine <=> Acyl-carrier protein + 5'-Methylthioadenosine + N-Acyl-L-homoserine lactone (R08940, EC 2.3.1.184). Catalysed by acyl homoserine lactone synthase: Lferr_1666.
* 1,2-Dihydroxy-5-(methylthio)pent-1-en-3-one => 3-(Methylthio)propanoate. 1,2-Dihydroxy-5-(methylthio)pent-1-en-3-one + Oxygen <=> 3-(Methylthio)propanoate + Formate + CO (R07363, EC 1.13.11.53). Catalysed by 1,2-dihydroxy-3-keto-5-methylthiopentene dioxygenase: Lferr_0595.
* S-Inosyl-L-homocysteine => S-Adenosyl-L-homocysteine. S-Adenosyl-L-homocysteine + H2O <=> S-Inosyl-L-homocysteine + Ammonia (R00193, EC 3.5.4.28). Catalysed by 5-methylthioadenosine/S-adenosylhomocysteine deaminase: Lferr_1502.
* L-Homoserine => O-Acetyl-L-homoserine. Acetyl-CoA + L-Homoserine <=> CoA + O-Acetyl-L-homoserine (R01776, EC 2.3.1.31). Catalysed by homoserine O-acetyltransferase/O-succinyltransferase: Lferr_0469.
* 2-Oxobutanoate <=> (S)-2-Aminobutanoate. (S)-2-Aminobutanoate + 2-Oxoglutarate <=> 2-Oxobutanoate + L-Glutamate (R10991, EC 2.6.1.42). Catalysed by branched-chain amino acid aminotransferase: Lferr_0703.
* (S)-2-Aminobutanoate => gamma-L-Glutamyl-L-2-aminobutyrate. ATP + L-Glutamate + (S)-2-Aminobutanoate <=> ADP + Orthophosphate + gamma-L-Glutamyl-L-2-aminobutyrate (R10993, EC 6.3.2.2). Catalysed by glutamate---cysteine ligase: Lferr_2671.
* O-Succinyl-L-homoserine => L-Homocysteine. O-Succinyl-L-homoserine + Hydrogen sulfide <=> L-Homocysteine + Succinate (R01288, EC 2.5.1.-). Catalysed by O-succinylhomoserine sulfhydrylase: Lferr_1721.
* L-Cysteine <=> Pyruvate. L-Cysteine + H2O <=> Hydrogen sulfide + Pyruvate + Ammonia (R00782, EC 4.4.1.13). Catalysed by cysteine-S-conjugate beta-lyase: Lferr_0415.
* 3-Sulfino-L-alanine => 3-Sulfinylpyruvate. 3-Sulfino-L-alanine + 2-Oxoglutarate <=> 3-Sulfinylpyruvate + L-Glutamate (R02619, EC 2.6.1.1). Catalysed by aspartate aminotransferase: Lferr_1687.
* L-Cysteine <=> Mercaptopyruvate. L-Cysteine + 2-Oxoglutarate <=> Mercaptopyruvate + Glutamate (R00896, EC 2.6.1.1). Catalysed by aspartate aminotransferase: Lferr_1687.
* L-Cysteate <=> 3-Sulfopyruvate. L-Cysteate + 2-Oxoglutarate <=> 3-Sulfopyruvate + L-Glutamate (R02433, EC 2.6.1.1). Catalysed by aspartate aminotransferase: Lferr_1687.
* L-Cystine => Thiocysteine. L-Cystine + H2O <=> Pyruvate + Ammonia + Thiocysteine (R02408, EC 4.4.1.13). Catalysed by cysteine-S-conjugate beta-lyase: Lferr_0415.
* O-Phospho-L-serine <=> 3-Phosphonooxypyruvate. O-Phospho-L-serine + 2-Oxoglutarate <=> 3-Phosphonooxypyruvate + L-Glutamate (R04173, EC 2.6.1.52). Catalysed by phosphoserine aminotransferase: Lferr_1017.
* 3-Phosphonooxypyruvate <=> 3-Phospho-D-glycerate. 3-Phospho-D-glycerate + NAD+ <=> 3-Phosphonooxypyruvate + NADH + H+ (R01513, EC 1.1.1.95). Catalysed by D-3-phosphoglycerate dehydrogenase / 2-oxoglutarate reductase: Lferr_1018.
* O-Acetyl-L-serine => S-Sulfo-L-cysteine. O-Acetyl-L-serine + Thiosulfate <=> S-Sulfo-L-cysteine + Acetate (R03132, EC 2.5.1.144). Catalysed by S-sulfo-L-cysteine synthase (O-acetyl-L-serine-dependent): Lferr_2454.
* (2R)-3-Sulfolactate <=> 3-Sulfopyruvate. (2R)-3-Sulfolactate + NAD+ <=> 3-Sulfopyruvate + NADH + H+ (R07136, EC 1.1.1.37). Catalysed by malate dehydrogenase: Lferr_2610.
